L-cysteine biosynthesis in Pannonibacter indicus

Class: Amino-acid biosynthesis. Proteins placed by automatic annotation (unreviewed entries).

Sub-pathway: L-cysteine from L-serine
Step 1 of 2: serine O-acetyltransferase (EC 2.3.1.30). Genes: Ga0061067_11625 (A0A0K6IAC0)
  L-serine + acetyl-CoA = O-acetyl-L-serine + CoA [RHEA:24560]
